Ubiquinone biosynthesis in Rickettsia massiliae MTU5

Class: Cofactor biosynthesis. Proteins placed by automatic annotation (unreviewed entries).

Member: 4-hydroxybenzoate polyprenyltransferase (EC 2.5.1.39). Genes: ubiA (RMA_1084, A8F2H7)
  all-trans-octaprenyl diphosphate + 4-hydroxybenzoate = 4-hydroxy-3-(all-trans-octaprenyl)benzoate + diphosphate [RHEA:27782]
Member: 3-demethylubiquinol 3-O-methyltransferase (EC 2.1.1.64); 2-polyprenyl-6-hydroxyphenol methylase (EC 2.1.1.222). Genes: ubiG (RMA_0991, A8F2A9)
  a 3-demethylubiquinol + S-adenosyl-L-methionine = a ubiquinol + S-adenosyl-L-homocysteine + H(+) [RHEA:44380]
  a 3-(all-trans-polyprenyl)benzene-1,2-diol + S-adenosyl-L-methionine = a 2-methoxy-6-(all-trans-polyprenyl)phenol + S-adenosyl-L-homocysteine + H(+) [RHEA:31411]
Other members. Genes: ubiH (RMA_0886, A8F238), ubiB (RMA_1068, A8F2G8)
